A KEGG organism pathway
Organism: Nocardia huaxiensis (Prokaryotes > Bacteria > Actinomycetota > Nocardia)
The steps and any description are KEGG's general ones. This genome's genes are matched to them by orthology.

[Reactions]
- Homogentisate => 4-Maleylacetoacetate. Homogentisate + Oxygen <=> 4-Maleylacetoacetate (R02519, EC 1.13.11.5). Catalysed by homogentisate 1,2-dioxygenase: H0264_37345.
- 4-Fumarylacetoacetate => Fumarate + Acetoacetate. Acetoacetate + Fumarate <=> 4-Fumarylacetoacetate + H2O (R01364, EC 3.7.1.2). Catalysed by fumarylacetoacetase: fahA (H0264_37350).
- Acrylamide => Acrylic acid. Acrylic acid + Ammonia <=> Acrylamide + H2O (R05551, EC 3.5.1.4). Catalysed by amidase: H0264_03340, H0264_10530, H0264_14335, H0264_36250.
- 2-Phenylacetamide => Phenylacetic acid. 2-Phenylacetamide + H2O <=> Phenylacetic acid + Ammonia (R02540, EC 3.5.1.4). Catalysed by amidase: H0264_03340, H0264_10530, H0264_14335, H0264_36250.
- Phenylacetonitrile => Phenylacetic acid. Phenylacetonitrile + 2 H2O <=> Phenylacetic acid + Ammonia (R07855, EC 3.5.5.1). Catalysed by nitrilase: H0264_06190, H0264_06200.

The pathway described above: Styrene degradation - Nocardia huaxiensis
KEGG pathway nhu00643
Class: Metabolism > Xenobiotics biodegradation and metabolism
